Starch and sucrose metabolism in Yarrowia lipolytica CLIB122
Subsystem of eciYali (ecModels, model), a genome-scale metabolic model of Yarrowia lipolytica CLIB122. It holds 36 reactions and 21 genes.

reaction | equation | compartment | EC | gene rule | PMID
y000193: alpha,alpha-trehalase | H2O + trehalose → 2 D-glucose | vacuole | 3.2.1.28 | YALI0E07744g | -
y000370No1: exo-1,3-beta-glucan glucohydrase (No1) | (1-3)-beta-D-glucan [extracellular] + H2O [extracellular] + 1.7693e-06 prot_Q12725 [cytoplasm] → D-glucose [extracellular] | several | - | - | -
y000464No1: glucan 1,4-alpha-glucosidase, vacuole (No1) | glycogen [vacuole] + H2O [vacuole] + 8.4688e-07 prot_Q6C6Y8 [cytoplasm] → D-glucose [vacuole] | several | - | YALI0E05203g | -
y000533No1: hexokinase (D-fructose:ATP) (No1) | ATP + D-fructose + 4.4587e-06 prot_F2Z672 → ADP + D-fructose 6-phosphate + H+ | cytoplasm | - | YALI0B22308g | -
y000467_REVNo1: glucose-6-phosphate isomerase (reversible) (No1) | D-fructose 6-phosphate + 4.2735e-07 prot_Q6C2I1 → D-glucose 6-phosphate | cytoplasm | - | YALI0F07711g | -
y000195No1: alpha,alpha-trehalose-phosphate synthase (UDP-forming) (No1) | D-glucose 6-phosphate + UDP-D-glucose + 3.8052e-05 prot_O74932 → alpha,alpha-trehalose 6-phosphate + H+ + UDP | cytoplasm | - | YALI0E14685g | -
y001051No1: trehalose-phosphatase (No1) | alpha,alpha-trehalose 6-phosphate + H2O + 3.8052e-05 prot_O74932 → phosphate + trehalose | cytoplasm | - | YALI0E14685g | -
y000194No1: alpha,alpha-trehalase (No1) | H2O + trehalose + 1.6633e-06 prot_Q6C8Z4 → 2 D-glucose | cytoplasm | - | YALI0D15598g | -
arm_y000534: hexokinase (D-glucose:ATP) (arm) | ATP + D-glucose → pmet_y000534 | cytoplasm | - | YALI0B22308g or YALI0E15488g | -
y000534No1: hexokinase (D-glucose:ATP) (No1) | 0.00016633 prot_F2Z672 + pmet_y000534 → ADP + D-glucose 6-phosphate + H+ | cytoplasm | - | YALI0B22308g | -
y000467No1: glucose-6-phosphate isomerase (No1) | D-glucose 6-phosphate + 2.7778e-07 prot_Q6C2I1 → D-fructose 6-phosphate | cytoplasm | - | YALI0F07711g | -
y000888No1: phosphoglucomutase (No1) | D-glucose 6-phosphate + 0.00037538 prot_Q6C7B8 → D-glucose 1-phosphate | cytoplasm | - | YALI0E02090g | -
y001084No1: UTP-glucose-1-phosphate uridylyltransferase (No1) | D-glucose 1-phosphate + H+ + UTP + 2.9728e-06 prot_Q6CI26 → diphosphate + UDP-D-glucose | cytoplasm | - | YALI0A02310g | -
arm_y000005: 1,3-beta-glucan synthase (arm) | UDP-D-glucose → pmet_y000005 | cytoplasm | - | YALI0C01411g or YALI0E21021g | -
y000005No1: 1,3-beta-glucan synthase (No1) | pmet_y000005 [cytoplasm] + 0.00038742 prot_Q6CDD3 [cytoplasm] → (1-3)-beta-D-glucan [cell envelope] + H+ [cytoplasm] + UDP [cytoplasm] | several | - | YALI0C01411g | -
y000005No2: 1,3-beta-glucan synthase (No2) | pmet_y000005 [cytoplasm] + 0.00038742 prot_Q6C549 [cytoplasm] → (1-3)-beta-D-glucan [cell envelope] + H+ [cytoplasm] + UDP [cytoplasm] | several | - | YALI0E21021g | -
arm_y000510: glycogen (starch) synthase (arm) | H2O + UDP-D-glucose → pmet_y000510 | cytoplasm | - | (YALI0C21065g and YALI0F18502g) or (YALI0F08723g and YALI0F18502g) | -
y000510No1: glycogen (starch) synthase (No1) | pmet_y000510 + 0.015179 prot_Q6C181 + 0.015179 prot_Q6CB89 → glycogen + H+ + UDP | cytoplasm | - | YALI0C21065g and YALI0F18502g | -
y000463No1: glucan 1,4-alpha-glucosidase (No1) | glycogen + H2O + 1.0808e-07 prot_Q6CGI3 → D-glucose | cytoplasm | - | YALI0A19074g | -
y000511No1: glycogen phosphorylase (No1) | glycogen + phosphate + 5.5006e-06 prot_Q6C2Y0 → D-glucose 1-phosphate | cytoplasm | - | YALI0F04169g | -
y000888_REVNo1: phosphoglucomutase (reversible) (No1) | D-glucose 1-phosphate + 0.00037538 prot_Q6C7B8 → D-glucose 6-phosphate | cytoplasm | - | YALI0E02090g | -
y000510No2: glycogen (starch) synthase (No2) | pmet_y000510 + 6.1387e-07 prot_Q6C181 + 6.1387e-07 prot_Q6C2D8 → glycogen + H+ + UDP | cytoplasm | - | YALI0F08723g and YALI0F18502g | -
y001084_REVNo1: UTP-glucose-1-phosphate uridylyltransferase (reversible) (No1) | diphosphate + UDP-D-glucose + 4.3745e-05 prot_Q6CI26 → D-glucose 1-phosphate + H+ + UTP | cytoplasm | - | YALI0A02310g | -
y000534No2: hexokinase (D-glucose:ATP) (No2) | pmet_y000534 + 2.31481e-06 prot_Q6C5S9 → ADP + D-glucose 6-phosphate + H+ | cytoplasm | - | YALI0E15488g | -
y000535No1: hexokinase (D-mannose:ATP) (No1) | ATP + D-mannose + 4.4587e-06 prot_F2Z672 → ADP + D-mannose 6-phosphate + H+ | cytoplasm | - | YALI0B22308g | -
y001024No1: sucrose hydrolyzing enxyme (No1) | H2O [extracellular] + sucrose [extracellular] + 8.0985e-08 prot_Q6C4H7 [cytoplasm] → D-fructose [extracellular] + D-glucose [extracellular] | several | - | YALI0E26719g | -
arm_y300056: cellobiose glucohydrolase (arm) | H2O + cellobiose → pmet_y300056 | cytoplasm | - | YALI0F01672g or YALI0D18381g or YALI0B14289g | -
y300056No1: cellobiose glucohydrolase (No1) | pmet_y300056 + 2.7778e-07 prot_Q6C391 → 2 D-glucose | cytoplasm | - | YALI0F01672g | -
y300056No2: cellobiose glucohydrolase (No2) | pmet_y300056 + 2.7778e-07 prot_Q6C8M9 → 2 D-glucose | cytoplasm | - | YALI0D18381g | -
y300056No3: cellobiose glucohydrolase (No3) | pmet_y300056 + 2.7778e-07 prot_Q6CEN5 → 2 D-glucose | cytoplasm | - | YALI0B14289g | -
arm_y000907: phosphopentomutase (arm) | alpha-D-ribose 1-phosphate → pmet_y000907 | cytoplasm | - | YALI0E02090g or YALI0E02244g | -
y000907No1: phosphopentomutase (No1) | 0.00037538 prot_Q6C7B8 + pmet_y000907 → ribose-5-phosphate | cytoplasm | - | YALI0E02090g | -
arm_y000907_REV: phosphopentomutase (reversible) (arm) | ribose-5-phosphate → pmet_y000907_REV | cytoplasm | - | YALI0E02090g or YALI0E02244g | -
y000907_REVNo1: phosphopentomutase (reversible) (No1) | 0.00037538 prot_Q6C7B8 + pmet_y000907_REV → alpha-D-ribose 1-phosphate | cytoplasm | - | YALI0E02090g | -
y000907_REVNo2: phosphopentomutase (reversible) (No2) | 0.00037538 prot_Q6C7B1 + pmet_y000907_REV → alpha-D-ribose 1-phosphate | cytoplasm | - | YALI0E02244g | -
y000907No2: phosphopentomutase (No2) | pmet_y000907 + 0.00037538 prot_Q6C7B1 → ribose-5-phosphate | cytoplasm | - | YALI0E02244g | -